# Chromatin organisation > histone chaperone activities > HIRA histone chaperone complex > component HIRA

Organism: Miscanthus sinensis
Source: MapMan bin assignment (PLAZA 5.0)

Genes assigned to this bin (6):
Misin02G049200, Misin03G120700, Misin04G127000, Misin05G039000, Misin06G033300, MisinT306800

Identifier: 12.2.3.1
Parent bin: Chromatin organisation > histone chaperone activities > HIRA histone chaperone complex
